XMP biosynthesis via de novo pathway in Trichophyton violaceum

Class: Purine metabolism. Proteins placed by automatic annotation (unreviewed entries).

Sub-pathway: XMP from IMP
Step 1 of 1: IMP dehydrogenase (EC 1.1.1.205). Genes: A7D00_2368 (A0A178FR58)
  IMP + NAD(+) + H2O = XMP + NADH + H(+) [RHEA:11708]
